superpathway of plastoquinol biosynthesis

Organism: Oryza punctata
Source: OpunctataCyc enzyme list, placed on PMN pathways by enzyme name (computationally predicted pathway/genome database)

Steps:
[4-hydroxyphenylpyruvate biosynthesis]
1. L-tyrosine + 2-oxoglutarate <=> 3-(4-hydroxyphenyl)pyruvate + L-glutamate (EC 2.6.1.1, 2.6.1.57, 2.6.1.5, 2.6.1.27; TYROSINE-AMINOTRANSFERASE-RXN)
   enzyme: tyrosine aminotransferase, encoded by OPUNC01G04880
[nonaprenyl diphosphate biosynthesis I]
2. geranyl diphosphate + 7 3-methylbut-3-en-1-yl diphosphate => all-trans-nonaprenyl diphosphate + 7 diphosphate (EC 2.5.1.84; TRANS-OCTAPRENYLTRANSTRANSFERASE-RXN)
   enzyme: solanesyl diphosphate synthase, encoded by OPUNC12G07500, OPUNC05G24740, OPUNC06G22450, OPUNC08G05300
[plastoquinol-9 biosynthesis I]
3. 3-(4-hydroxyphenyl)pyruvate + dioxygen => CO2 + homogentisate (EC 1.13.11.27; 4-HYDROXYPHENYLPYRUVATE-DIOXYGENASE-RXN)
   enzyme: 4-hydroxyphenylpyruvate dioxygenase, encoded by OPUNC02G04360
4. all-trans-nonaprenyl diphosphate + homogentisate + H+ => 2-methyl-6-all-trans-nonaprenyl-1,4-benzoquinol + CO2 + diphosphate (EC 2.5.1.117; RXN-2761)
   enzyme: homogentisate solanyltransferase, encoded by OPUNC02G21380, OPUNC05G09280, OPUNC07G18640
5. S-adenosyl-L-methionine + 2-methyl-6-all-trans-nonaprenyl-1,4-benzoquinol => plastoquinol-9 + S-adenosyl-L-homocysteine + H+ (EC 2.1.1.295; RXN-2762)
   enzyme: 2-methyl-6-solanyl-1,4-benzoquinone methyltransferase, encoded by OPUNC12G17010, OPUNC07G04830

Genes (11): OPUNC01G04880, OPUNC12G07500, OPUNC05G24740, OPUNC06G22450, OPUNC08G05300, OPUNC02G04360, OPUNC02G21380, OPUNC05G09280, OPUNC07G18640, OPUNC12G17010, OPUNC07G04830

Identifier: PWY-5864
Synonyms: superpathway of plastoquinone biosynthesis
Pathway class: Plastoquinol Biosynthesis
Sub-pathways: 4-hydroxyphenylpyruvate biosynthesis; nonaprenyl diphosphate biosynthesis I; plastoquinol-9 biosynthesis I
Linked pathways: L-tyrosine -> L-tyrosine Biosynthesis; geranyl diphosphate -> geranyl diphosphate biosynthesis; (2E,6E)-farnesyl diphosphate -> trans, trans-farnesyl diphosphate biosynthesis; chorismate -> chorismate biosynthesis I
Evidence in the reference record: computational

Summary (from the reference record of this pathway):
Plastoquinone, like ubiquinone, is a benzoquinone electron carrier. Plastoquinone is a member of the photosynthetic electron transport chain and is also a cofactor involved in the desaturation of phytoene in the synthesis of carotenoid, a photosynthetic pigment. It is found in higher plants, cyanobacteria and red, brown and green algae. Plastoquinone was isolated originally in in 1946 from alfalfa, but wasn't identified at the time. It was rediscovered in 1959 and its structure described in the same year (see [PMID 7022156]). The committed step in plastoquinone biosynthesis is condensation of homogentisate (providing the aromatic head) and solanesyl pyrophosphate (providing the hydrophobic prenyl tail). An analogous reaction is found in the pathway for vitamin E biosynthesis. There is some indication that the pathway for plastoquinone biosynthesis in cyanobacteria may be different than that of plants. Inactivation of the cyanobacterial 4-hydroxyphenylpyruvate dioxygenase, which catalyzes the conversion of p-hydroxyphenylpyruvate to homogentisate, while abolishing tocopherol biosynthesis, had no effect on the synthesis of plastoquinone [PMID 12123828]. This finding suggests that plastoquinone may be synthesized in cyanobacteria by a different pathway. However, such an alternative pathway has not been described.
